# Nicotinate and nicotinamide metabolism - Xenorhabdus hominickii
KEGG pathway xho00760
Organism: Xenorhabdus hominickii (Prokaryotes > Bacteria > Enterobacteria > Xenorhabdus)
Genes are placed on KEGG's reference pathway by orthology. The organism may not use every step.
Class: Metabolism > Metabolism of cofactors and vitamins

[Reactions]
Maleic acid <=> Fumarate (R01087, EC 5.2.1.1). Catalysed by maleate isomerase: A9255_13120.
Nicotinate D-ribonucleotide <=> Deamino-NAD+. ATP + Nicotinate D-ribonucleotide <=> Diphosphate + Deamino-NAD+ (R03005, EC 2.7.7.1, 2.7.7.18). Catalysed by nicotinate-nucleotide adenylyltransferase: A9255_09940; HTH-type transcriptional regulator, transcriptional repressor of NAD biosynthesis genes: A9255_11855.
Deamino-NAD+ => NAD+. ATP + Deamino-NAD+ + L-Glutamine + H2O <=> AMP + Diphosphate + NAD+ + L-Glutamate (R00257, EC 6.3.5.1). Catalysed by NAD+ synthase (glutamine-hydrolysing): A9255_00860.
Succinate semialdehyde => Succinate. Succinate semialdehyde + NAD+ + H2O <=> Succinate + NADH + H+ (R00713, EC 1.2.1.16). Catalysed by succinate-semialdehyde dehydrogenase / glutarate-semialdehyde dehydrogenase: gabD (A9255_13415), gabD (A9255_20590).
Succinate semialdehyde => Succinate. Succinate semialdehyde + NADP+ + H2O <=> Succinate + NADPH + H+ (R00714, EC 1.2.1.16, 1.2.1.79). Catalysed by succinate-semialdehyde dehydrogenase / glutarate-semialdehyde dehydrogenase: gabD.
Nicotinate D-ribonucleotide <=> Nicotinate. Nicotinate D-ribonucleotide + Diphosphate + ADP + Orthophosphate <=> Nicotinate + 5-Phospho-alpha-D-ribose 1-diphosphate + ATP + H2O + H+ (R01724, EC 6.3.4.21). Catalysed by nicotinate phosphoribosyltransferase: A9255_08720.
Nicotinate D-ribonucleotide => Nicotinate D-ribonucleoside. Nicotinate D-ribonucleotide + H2O <=> Nicotinate D-ribonucleoside + Orthophosphate (R03346, EC 3.1.3.5). Catalysed by 5'-nucleotidase: A9255_11760; 5'/3'-nucleotidase: A9255_19295; 5'-nucleotidase / UDP-sugar diphosphatase: ushA (A9255_19635).
Nicotinate D-ribonucleoside <=> Nicotinate. Nicotinate D-ribonucleoside + Orthophosphate <=> Nicotinate + alpha-D-Ribose 1-phosphate + H+ (R02295, EC 2.4.2.1). Catalysed by purine-nucleoside phosphorylase: A9255_13295; purine-nucleoside phosphorylase: A9255_12135.
Deamino-NAD+ => Nicotinate D-ribonucleotide. Deamino-NAD+ + H2O <=> AMP + Nicotinate D-ribonucleotide (R03004, EC 3.6.1.22, 3.6.1.9). Catalysed by NAD+ diphosphatase: nudC (A9255_16810); nucleoside triphosphate diphosphatase: A9255_19590.
Nicotinamide => Nicotinate. Nicotinamide + H2O <=> Nicotinate + Ammonia (R01268, EC 3.5.1.19). Catalysed by nicotinamidase/pyrazinamidase: A9255_06310.
NAD+ => Nicotinamide D-ribonucleotide. NAD+ + H2O <=> AMP + Nicotinamide D-ribonucleotide (R00103, EC 3.6.1.22, 3.6.1.9). Catalysed by NAD+ diphosphatase: nudC; nucleoside triphosphate diphosphatase: A9255_19590.
Nicotinamide D-ribonucleotide <=> NAD+. ATP + Nicotinamide D-ribonucleotide <=> Diphosphate + NAD+ (R00137, EC 2.7.7.1, 2.7.7.18). Catalysed by nicotinate-nucleotide adenylyltransferase: A9255_09940; HTH-type transcriptional regulator, transcriptional repressor of NAD biosynthesis genes: A9255_11855.
NAD+ => NADP+. ATP + NAD+ <=> ADP + NADP+ (R00104, EC 2.7.1.23). Catalysed by NAD+ kinase: A9255_00540.
NAD+ <=> NADP+. NADPH + NAD+ <=> NADP+ + NADH (R00112, EC 1.6.1.1). Catalysed by NAD(P) transhydrogenase: A9255_14660.
NAD+ => Nicotinamide. NAD+ + Histone N6-acetyl-L-lysine + H2O <=> Nicotinamide + Histone-L-lysine + O-Acetyl-ADP-ribose + H+ (R10633, EC 2.3.1.286). Catalysed by NAD-dependent protein deacetylase/lipoamidase: A9255_07575.
NAD+ => Nicotinamide. NAD+ + Protein N6-acetyl-L-lysine + H2O <=> Nicotinamide + Protein lysine + O-Acetyl-ADP-ribose + H+ (R10634, EC 2.3.1.286). Catalysed by NAD-dependent protein deacetylase/lipoamidase: A9255_07575.
NAD+ <=> NADP+. NADPH + NAD+ + H+ <=> NADP+ + NADH + H+ (R13176, EC 7.1.1.1). Catalysed by proton-translocating NAD(P)+ transhydrogenase subunit alpha: A9255_04855; proton-translocating NAD(P)+ transhydrogenase subunit beta: A9255_04860.
Nicotinamide D-ribonucleotide => Nicotinate D-ribonucleotide. Nicotinamide D-ribonucleotide + H2O <=> Nicotinate D-ribonucleotide + Ammonia (R02322, EC 3.5.1.42). Catalysed by nicotinamide-nucleotide amidase: A9255_10275.
Nicotinamide D-ribonucleotide => Nicotinamide-beta-riboside. Nicotinamide D-ribonucleotide + H2O <=> Nicotinamide-beta-riboside + Orthophosphate (R02323, EC 3.1.3.5). Catalysed by 5'-nucleotidase: A9255_11760; 5'/3'-nucleotidase: A9255_19295; 5'-nucleotidase / UDP-sugar diphosphatase: ushA.
Nicotinamide-beta-riboside <=> Nicotinamide. Nicotinamide-beta-riboside + Orthophosphate <=> Nicotinamide + alpha-D-Ribose 1-phosphate (R02294, EC 2.4.2.1). Catalysed by purine-nucleoside phosphorylase: A9255_13295; purine-nucleoside phosphorylase: A9255_12135.
Nicotinamide-beta-riboside => Nicotinamide D-ribonucleotide. ATP + Nicotinamide-beta-riboside <=> ADP + Nicotinamide D-ribonucleotide (R02324, EC 2.7.1.22). Catalysed by HTH-type transcriptional regulator, transcriptional repressor of NAD biosynthesis genes: A9255_11855.
